A KEGG organism pathway
Organism: Nomascus leucogenys (northern white-cheeked gibbon) (Eukaryotes > Animals > Mammals > Primates)
Derived from the reference map by orthology, which does not show that the pathway is active here.

[Interactions and regulation (reference wiring, genes placed by orthology)]
  GSK3B has lost its interaction with CTNNB1.
  CTNNB1 activates TCF7 group (TCF7, TCF7L1, TCF7L2, LEF1).
  TCF7 group induces expression of BIRC5, MYC and CCND1.
  KRAS activates PIK3CD group (PIK3CD, PIK3CB, PIK3CA, PIK3R3, PIK3R2, PIK3R1), BRAF/RAF1/ARAF and RALGDS/100579487 [RALGDS]/115835869 [RALGDS].
  PIK3CD group activates AKT1/AKT2/AKT3.
  AKT1/AKT2/AKT3 phosphorylates GSK3B, BAD and CASP9.
  BRAF/RAF1/ARAF phosphorylates MAP2K1/MAP2K2.
  MAP2K1/MAP2K2 phosphorylates MAPK3/MAPK1.
  MAPK3/MAPK1 phosphorylates JUN, FOS and MYC.
  MYC induces expression of CCND1.
  FOS induces expression of CCND1.
  JUN induces expression of CCND1.
  RALGDS/100579487 [RALGDS]/115835869 [RALGDS] activates RALA/RALB.
  RALA/RALB activates RAC1 group (RAC1, RAC2, RAC3, RHOA).
  RAC1 group activates MAPK9/MAPK10/MAPK8.
  The complex of TGFBR1 + TGFBR2 has lost its interaction with SMAD2/SMAD3.
  SMAD2/SMAD3 binds SMAD4.
  CASP3 activates DCC.
  DCC has lost its interaction with the complex of CASP9 + APPL1.
  The complex of CASP9 + APPL1 has lost its interaction with CASP3.
  BAX inhibits BCL2.
  EGF activates EGFR.
  EGFR activates GRB2.
  EGFR indirectly activates PIK3CD group.
  GRB2 activates SOS1/SOS2.
  SOS1/SOS2 activates HRAS/KRAS/NRAS.
  HRAS/KRAS/NRAS activates BRAF/RAF1/ARAF.
  BRAF/RAF1/ARAF activates MAP2K1/MAP2K2 by phosphorylation.
  MAP2K1/MAP2K2 activates MAPK3/MAPK1 by phosphorylation.
  PIK3CD group activates Phosphatidylinositol-3,4,5-trisphosphate.
  Phosphatidylinositol-3,4,5-trisphosphate activates AKT1/AKT2/AKT3.
  AKT1/AKT2/AKT3 activates MTOR.
  MTOR activates RPS6KB1/RPS6KB2.
  PMAIP1 inhibits BCL2.
  BCL2L11 inhibits BCL2.
  BAD inhibits BCL2.
  BBC3 inhibits BCL2.
  TP53 has lost its interaction with CDKN1A, GADD45A/GADD45G/GADD45B, BAX, BAK1, DDB2 and POLK.
  TGFA activates EGFR.
  EREG activates EGFR.
  AREG activates EGFR.

[Genes]
  PIK3CD (100580872): phosphatidylinositol 4,5-bisphosphate 3-kinase catalytic subunit delta isoform isoform X1 [K00922; EC 2.7.1.153]
  PIK3CB (100584384): phosphatidylinositol 4,5-bisphosphate 3-kinase catalytic subunit beta isoform isoform X1 [K00922; EC 2.7.1.153]
  PIK3CA (100588218): phosphatidylinositol 4,5-bisphosphate 3-kinase catalytic subunit alpha isoform [K00922; EC 2.7.1.153]
  APC (100585467): adenomatous polyposis coli protein isoform X3 [K02085]
  APC2 (100602025): adenomatous polyposis coli protein 2 isoform X1 [K02085]
  CTNNB1 (100583002): catenin beta-1 isoform X1 [K02105]
  AXIN1 (101179424): axin-1 isoform X1 [K02157]
  BAD (101178725): bcl2-associated agonist of cell death [K02158]
  BAX (100593013): apoptosis regulator BAX isoform X1 [K02159]
  BCL2 (100599011): apoptosis regulator Bcl-2 [K02161]
  CASP3 (100585064): caspase-3 isoform X3 [K02187; EC 3.4.22.56]
  TCF7 (100595737): LOW QUALITY PROTEIN: transcription factor 7 [K02620]
  PIK3R3 (100591270): phosphatidylinositol 3-kinase regulatory subunit gamma isoform X1 [K02649]
  PIK3R2 (100599301): phosphatidylinositol 3-kinase regulatory subunit beta [K02649]
  PIK3R1 (100605788): phosphatidylinositol 3-kinase regulatory subunit alpha isoform X1 [K02649]
  HRAS (100595274): GTPase HRas isoform X1 [K02833]
  GSK3B (100606885): glycogen synthase kinase-3 beta isoform X1 [K03083; EC 2.7.11.26]
  SOS1 (100590165): son of sevenless homolog 1 isoform X1 [K03099]
  SOS2 (100600495): LOW QUALITY PROTEIN: son of sevenless homolog 2 [K03099]
  POLK (100598341): DNA polymerase kappa isoform X1 [K03511; EC 2.7.7.7]
  EGF (100588963): pro-epidermal growth factor isoform X1 [K04357]
  EGFR (100597255): epidermal growth factor receptor isoform X1 [K04361; EC 2.7.10.1]
  GRB2 (100588468): growth factor receptor-bound protein 2 [K04364]
  BRAF (100582848): serine/threonine-protein kinase B-raf isoform X2 [K04365; EC 2.7.11.1]
  RAF1 (100582599): RAF proto-oncogene serine/threonine-protein kinase isoform X1 [K04366; EC 2.7.11.1]
  MAP2K1 (100579506): dual specificity mitogen-activated protein kinase kinase 1 [K04368; EC 2.7.12.2]
  MAP2K2 (100591827): dual specificity mitogen-activated protein kinase kinase 2 [K04369; EC 2.7.12.2]
  MAPK3 (100584480): mitogen-activated protein kinase 3 [K04371; EC 2.7.11.24]
  MAPK1 (100600574): mitogen-activated protein kinase 1 [K04371; EC 2.7.11.24]
  MYC (100589322): myc proto-oncogene protein [K04377]
  FOS (100585899): proto-oncogene c-Fos [K04379]
  AXIN2 (100589482): axin-2 isoform X1 [K04385]
  TGFBR2 (100606849): TGF-beta receptor type-2 isoform X2 [K04388; EC 2.7.11.30]
  RAC1 (100604516): ras-related C3 botulinum toxin substrate 1 [K04392]
  CASP9 (100597173): caspase-9 isoform X1 [K04399; EC 3.4.22.62]
  GADD45A (100583800): growth arrest and DNA damage-inducible protein GADD45 alpha [K04402]
  GADD45G (100593432): growth arrest and DNA damage-inducible protein GADD45 gamma [K04402]
  GADD45B (115830865): growth arrest and DNA damage-inducible protein GADD45 beta [K04402]
  MAPK9 (100581677): mitogen-activated protein kinase 9 isoform X1 [K04440; EC 2.7.11.24]
  MAPK10 (100602081): mitogen-activated protein kinase 10 isoform X2 [K04440; EC 2.7.11.24]
  MAPK8 (100605285): mitogen-activated protein kinase 8 isoform X1 [K04440; EC 2.7.11.24]
  JUN (100586501): transcription factor AP-1 [K04448]
  TP53 (100583326): cellular tumor antigen p53 [K04451]
  AKT1 (100587109): RAC-alpha serine/threonine-protein kinase [K04456; EC 2.7.11.1]
  AKT2 (100587864): RAC-beta serine/threonine-protein kinase isoform X1 [K04456; EC 2.7.11.1]
  AKT3 (100604331): RAC-gamma serine/threonine-protein kinase isoform X1 [K04456; EC 2.7.11.1]
  TCF7L1 (100601518): transcription factor 7-like 1 [K04490]
  TCF7L2 (100605701): transcription factor 7-like 2 isoform X1 [K04491]
  LEF1 (100593051): lymphoid enhancer-binding factor 1 isoform X3 [K04492]
  SMAD2 (100589735): mothers against decapentaplegic homolog 2 isoform X1 [K04500]
  SMAD4 (100599586): mothers against decapentaplegic homolog 4 isoform X1 [K04501]
  CCND1 (100605736): G1/S-specific cyclin-D1 [K04503]
  RHOA (100607291): transforming protein RhoA [K04513]
  TGFBR1 (100592854): TGF-beta receptor type-1 isoform X1 [K04674; EC 2.7.11.30]
  RPS6KB1 (100593862): ribosomal protein S6 kinase beta-1 isoform X1 [K04688; EC 2.7.11.1]
  RPS6KB2 (100606492): ribosomal protein S6 kinase beta-2 isoform X1 [K04688; EC 2.7.11.1]
  CDKN1A (100599083): cyclin-dependent kinase inhibitor 1 [K06625]
  DCC (100583619): deleted in colorectal carcinoma [K06765]
  MTOR (100594291): serine/threonine-protein kinase mTOR isoform X1 [K07203; EC 2.7.11.1]
  KRAS (100593773): GTPase KRas isoform X1 [K07827]
  NRAS (100592103): GTPase NRas [K07828]
  RALA (100603441): ras-related protein Ral-A [K07834]
  RALB (100593053): ras-related protein Ral-B [K07835]
  RAC2 (100598232): ras-related C3 botulinum toxin substrate 2 [K07860]
  RAC3 (100602123): ras-related C3 botulinum toxin substrate 3 isoform X3 [K07861]
  BIRC5 (100598415): baculoviral IAP repeat-containing protein 5 isoform X1 [K08731]
  100579487: ral guanine nucleotide dissociation stimulator [K08732]
  RALGDS (100589231): ral guanine nucleotide dissociation stimulator isoform X1 [K08732]
  115835869: ral guanine nucleotide dissociation stimulator [K08732]
  APPL1 (100599415): DCC-interacting protein 13 alpha [K08733]
  MLH1 (100593390): DNA mismatch repair protein Mlh1 isoform X2 [K08734]
  MSH2 (100580147): DNA mismatch repair protein MSH2 [K08735]
  MSH3 (100595600): DNA mismatch repair protein MSH3 [K08736]
  MSH6 (100593553): DNA mismatch repair protein MSH6 [K08737]
  100580069: cytochrome c [K08738]
  100598207: cytochrome c [K08738]
  100599727: cytochrome c [K08738]
  100600457: cytochrome c [K08738]
  100603746: cytochrome c [K08738]
  100604294: cytochrome c [K08738]
  101179576: cytochrome c [K08738]
  TGFA (100607585): protransforming growth factor alpha isoform X3 [K08774]
  ARAF (100595311): serine/threonine-protein kinase A-Raf [K08845; EC 2.7.11.1]
  AREG (100590072): amphiregulin [K09782]
  EREG (100589729): epiregulin [K09784]
  PMAIP1 (100593765): phorbol-12-myristate-13-acetate-induced protein 1 [K10131]
  BBC3 (100588342): bcl-2-binding component 3 isoform X1 [K10132]
  DDB2 (100605065): DNA damage-binding protein 2 isoform X1 [K10140]
  TGFB1 (100581386): transforming growth factor beta-1 proprotein isoform X2 [K13375]
  TGFB2 (100596183): transforming growth factor beta-2 proprotein isoform X1 [K13376]
  TGFB3 (100591391): transforming growth factor beta-3 proprotein [K13377]
  BAK1 (100588483): bcl-2 homologous antagonist/killer isoform X1 [K14021]
  BCL2L11 (100594069): bcl-2-like protein 11 isoform X1 [K16341]
  SMAD3 (100583279): mothers against decapentaplegic homolog 3 isoform X1 [K23605]

Name of this pathway: Colorectal cancer - Nomascus leucogenys (northern white-cheeked gibbon)
KEGG pathway nle05210
Class: Human Diseases > Cancer: specific types
